Iron-sulfur cluster biosynthesis in Zymoseptoria tritici ST99CH_3D7

Class: Cofactor biosynthesis. Proteins placed by automatic annotation (unreviewed entries).

Other members. Genes: ZT3D7_G7247 (A0A1X7RXC3)
